Inositol phosphate metabolism - Marinobacter salarius
KEGG pathway msr00562
Organism: Marinobacter salarius (Prokaryotes > Bacteria > other Gammaproteobacteria > Marinobacter)
Genes are placed on KEGG's reference pathway by orthology. The organism may not use every step.
Class: Metabolism > Carbohydrate metabolism

[Reactions]
1D-myo-Inositol 3-phosphate => myo-Inositol. 1D-myo-Inositol 3-phosphate + H2O <=> myo-Inositol + Orthophosphate (R01187, EC 3.1.3.25). Catalysed by myo-inositol-1(or 4)-monophosphatase: AU15_06910, AU15_02340.
Inositol 1-phosphate => myo-Inositol. Inositol 1-phosphate + H2O <=> myo-Inositol + Orthophosphate (R01185, EC 3.1.3.25). Catalysed by myo-inositol-1(or 4)-monophosphatase: AU15_06910, AU15_02340.
3-Oxopropanoate => Acetyl-CoA. 3-Oxopropanoate + CoA + NAD+ <=> Acetyl-CoA + CO2 + NADH + H+ (R00705, EC 1.2.1.18, 1.2.1.27). Catalysed by malonate-semialdehyde dehydrogenase (acetylating) / methylmalonate-semialdehyde dehydrogenase: AU15_05175.
3-Oxopropanoate => Acetyl-CoA. 3-Oxopropanoate + CoA + NADP+ <=> Acetyl-CoA + CO2 + NADPH + H+ (R00706, EC 1.2.1.18). Catalysed by malonate-semialdehyde dehydrogenase (acetylating) / methylmalonate-semialdehyde dehydrogenase: AU15_05175.
Glycerone phosphate => D-Glyceraldehyde 3-phosphate. D-Glyceraldehyde 3-phosphate <=> Glycerone phosphate (R01015, EC 5.3.1.1). Catalysed by triosephosphate isomerase (TIM): AU15_18465, AU15_10715.
myo-Inositol 4-phosphate => myo-Inositol. myo-Inositol 4-phosphate + H2O <=> myo-Inositol + Orthophosphate (R01186, EC 3.1.3.25). Catalysed by myo-inositol-1(or 4)-monophosphatase: AU15_06910, AU15_02340.
